Pathway: Purine metabolism - Andreesenella acetica
KEGG pathway cace00230
Organism: Andreesenella acetica (Prokaryotes > Bacteria > Clostridia > Andreesenella)
Derived from the reference map by orthology, which does not show that the pathway is active here.
Class: Metabolism > Nucleotide metabolism

## De novo purine biosynthesis, PRPP + glutamine => IMP (module M00048, complete in this genome)
Step 1: 5-Phospho-alpha-D-ribose 1-diphosphate + L-Glutamine => 5-Phosphoribosylamine. 5-Phosphoribosylamine + Diphosphate + L-Glutamate <=> L-Glutamine + 5-Phospho-alpha-D-ribose 1-diphosphate + H2O (R01072, EC 2.4.2.14). Catalysed by amidophosphoribosyltransferase: purF (CACET_c03680).
Step 2: 5-Phosphoribosylamine => 5'-Phosphoribosylglycinamide. ATP + 5-Phosphoribosylamine + Glycine <=> ADP + Orthophosphate + 5'-Phosphoribosylglycinamide (R04144, EC 6.3.4.13). Catalysed by phosphoribosylamine---glycine ligase: purD (CACET_c03720).
Step 3: 5'-Phosphoribosylglycinamide => 5'-Phosphoribosyl-N-formylglycinamide. 10-Formyltetrahydrofolate + 5'-Phosphoribosylglycinamide <=> Tetrahydrofolate + 5'-Phosphoribosyl-N-formylglycinamide (R04325, EC 2.1.2.2). Catalysed by phosphoribosylglycinamide formyltransferase 1: purN (CACET_c03700).
Step 4: 5'-Phosphoribosyl-N-formylglycinamide => 2-(Formamido)-N1-(5'-phosphoribosyl)acetamidine. ATP + 5'-Phosphoribosyl-N-formylglycinamide + L-Glutamine + H2O <=> ADP + Orthophosphate + 2-(Formamido)-N1-(5'-phosphoribosyl)acetamidine + L-Glutamate (R04463, EC 6.3.5.3). Catalysed by phosphoribosylformylglycinamidine synthase: purL (CACET_c13680).
Step 5: 2-(Formamido)-N1-(5'-phosphoribosyl)acetamidine => Aminoimidazole ribotide. ATP + 2-(Formamido)-N1-(5'-phosphoribosyl)acetamidine <=> ADP + Orthophosphate + Aminoimidazole ribotide (R04208, EC 6.3.3.1). Catalysed by phosphoribosylformylglycinamidine cyclo-ligase: purM (CACET_c03690).
Step 6: Aminoimidazole ribotide => 5-Carboxyamino-1-(5-phospho-D-ribosyl)imidazole. ATP + Aminoimidazole ribotide + HCO3- <=> ADP + Orthophosphate + 5-Carboxyamino-1-(5-phospho-D-ribosyl)imidazole (R07404, EC 6.3.4.18). Catalysed by 5-(carboxyamino)imidazole ribonucleotide synthase: purK (CACET_c03650).
Step 7: 5-Carboxyamino-1-(5-phospho-D-ribosyl)imidazole <=> 1-(5-Phospho-D-ribosyl)-5-amino-4-imidazolecarboxylate (R07405, EC 5.4.99.18). Catalysed by 5-(carboxyamino)imidazole ribonucleotide mutase: purE1 (CACET_c03660).
Step 8: 1-(5-Phospho-D-ribosyl)-5-amino-4-imidazolecarboxylate <=> 1-(5'-Phosphoribosyl)-5-amino-4-(N-succinocarboxamide)-imidazole. ATP + 1-(5-Phospho-D-ribosyl)-5-amino-4-imidazolecarboxylate + L-Aspartate <=> ADP + Orthophosphate + 1-(5'-Phosphoribosyl)-5-amino-4-(N-succinocarboxamide)-imidazole (R04591, EC 6.3.2.6). Catalysed by phosphoribosylaminoimidazole-succinocarboxamide synthase: purC1 (CACET_c03670), purC2 (CACET_c29670).
Step 9: 1-(5'-Phosphoribosyl)-5-amino-4-(N-succinocarboxamide)-imidazole <=> 1-(5'-Phosphoribosyl)-5-amino-4-imidazolecarboxamide. 1-(5'-Phosphoribosyl)-5-amino-4-(N-succinocarboxamide)-imidazole <=> Fumarate + 1-(5'-Phosphoribosyl)-5-amino-4-imidazolecarboxamide (R04559, EC 4.3.2.2). Catalysed by adenylosuccinate lyase: purB (CACET_c19620).
Step 10: 1-(5'-Phosphoribosyl)-5-amino-4-imidazolecarboxamide => 1-(5'-Phosphoribosyl)-5-formamido-4-imidazolecarboxamide. 10-Formyltetrahydrofolate + 1-(5'-Phosphoribosyl)-5-amino-4-imidazolecarboxamide <=> Tetrahydrofolate + 1-(5'-Phosphoribosyl)-5-formamido-4-imidazolecarboxamide (R04560, EC 2.1.2.3). Catalysed by phosphoribosylaminoimidazolecarboxamide formyltransferase / IMP cyclohydrolase: purH (CACET_c03710).
Step 11: 1-(5'-Phosphoribosyl)-5-formamido-4-imidazolecarboxamide <=> IMP. IMP + H2O <=> 1-(5'-Phosphoribosyl)-5-formamido-4-imidazolecarboxamide (R01127, EC 3.5.4.10). Catalysed by phosphoribosylaminoimidazolecarboxamide formyltransferase / IMP cyclohydrolase: purH.

## Guanine ribonucleotide biosynthesis, IMP => GDP,GTP (module M00050, partly present)
Step 1: IMP => Xanthosine 5'-phosphate. IMP + NAD+ + H2O <=> Xanthosine 5'-phosphate + NADH + H+ (R01130, EC 1.1.1.205). Catalysed by IMP dehydrogenase: guaB (CACET_c03620).
Step 2: Xanthosine 5'-phosphate => GMP. ATP + Xanthosine 5'-phosphate + Ammonia <=> AMP + Diphosphate + GMP (R01230, EC 6.3.5.2). Catalysed by GMP synthase (glutamine-hydrolysing): guaA (CACET_c03630). Alternatively: ATP + Xanthosine 5'-phosphate + L-Glutamine + H2O <=> AMP + Diphosphate + GMP + L-Glutamate (R01231, EC 6.3.5.2). Catalysed by GMP synthase (glutamine-hydrolysing): guaA.
Step 3: GMP <=> GDP. ATP + GMP <=> ADP + GDP (R00332, EC 2.7.4.8). Catalysed by guanylate kinase: gmk (CACET_c20980).
Step 4: GDP <=> GTP. Reaction R00330. No gene is listed for this step.

## Adenine ribonucleotide degradation, AMP => Urate (module M00958, partly present)
Step 1: AMP => IMP. Reaction R00181. No gene is listed for this step.
Step 2: IMP => Inosine. IMP + H2O <=> Inosine + Orthophosphate (R01126, EC 3.1.3.5). Catalysed by 5'/3'-nucleotidase: surE (CACET_c19550).
Step 3: From the substrate of step 1: AMP => Adenosine. AMP + H2O <=> Adenosine + Orthophosphate (R00183, EC 3.1.3.5). Catalysed by 5'/3'-nucleotidase: surE.
Step 4: Adenosine => Inosine. Adenosine + H2O <=> Inosine + Ammonia (R01560, EC 3.5.4.4). Catalysed by purine-nucleoside/S-methyl-5'-thioadenosine phosphorylase / adenosine deaminase: CACET_c21660.
Step 5: Inosine <=> Hypoxanthine. Inosine + Orthophosphate <=> Hypoxanthine + alpha-D-Ribose 1-phosphate (R01863, EC 2.4.2.1). Catalysed by purine-nucleoside phosphorylase: punA1 (CACET_c18750), punA2 (CACET_c18760); purine-nucleoside/S-methyl-5'-thioadenosine phosphorylase / adenosine deaminase: CACET_c21660.
Step 6: Hypoxanthine => Xanthine. Reaction R01768 or R01769. No gene is listed for this step.
Step 7: Xanthine => Urate. Reaction R02103 or R02107. No gene is listed for this step.

## Adenine ribonucleotide biosynthesis, IMP => ADP,ATP (module M00049, partly present)
Step 1: IMP => N6-(1,2-Dicarboxyethyl)-AMP. GTP + IMP + L-Aspartate <=> GDP + Orthophosphate + N6-(1,2-Dicarboxyethyl)-AMP (R01135, EC 6.3.4.4). Catalysed by adenylosuccinate synthase: purA (CACET_c39170).
Step 2: N6-(1,2-Dicarboxyethyl)-AMP => AMP. N6-(1,2-Dicarboxyethyl)-AMP <=> Fumarate + AMP (R01083, EC 4.3.2.2). Catalysed by adenylosuccinate lyase: purB.
Step 3: AMP <=> ADP. ATP + AMP <=> 2 ADP (R00127, EC 2.7.4.3). Catalysed by adenylate kinase: adk (CACET_c36020).
Step 4: ADP <=> ATP. Reaction R00331. No gene is listed for this step.

## Guanine ribonucleotide degradation, GMP => Urate (module M00959, partly present)
Step 1: GMP => Guanosine. GMP + H2O <=> Guanosine + Orthophosphate (R01227, EC 3.1.3.5). Catalysed by 5'/3'-nucleotidase: surE.
Step 2: Guanosine <=> Guanine. Guanosine + Orthophosphate <=> Guanine + alpha-D-Ribose 1-phosphate (R02147, EC 2.4.2.1). Catalysed by purine-nucleoside phosphorylase: punA1, punA2; purine-nucleoside/S-methyl-5'-thioadenosine phosphorylase / adenosine deaminase: CACET_c21660.
Step 3: Guanine => Xanthine. Reaction R01676. No gene is listed for this step.
Step 4: Xanthine => Urate. Reaction R02103 or R02107. No gene is listed for this step.

## Further reactions
* D-Ribose 5-phosphate => 5-Phospho-alpha-D-ribose 1-diphosphate. ATP + D-Ribose 5-phosphate <=> AMP + 5-Phospho-alpha-D-ribose 1-diphosphate (R01049, EC 2.7.6.1). Catalysed by ribose-phosphate pyrophosphokinase: ribP (CACET_c01050).
* 1-(5'-Phosphoribosyl)-5-amino-4-imidazolecarboxamide <=> 5-Amino-4-imidazolecarboxyamide. 1-(5'-Phosphoribosyl)-5-amino-4-imidazolecarboxamide + Diphosphate <=> 5-Amino-4-imidazolecarboxyamide + 5-Phospho-alpha-D-ribose 1-diphosphate (R04378, EC 2.4.2.7). Catalysed by adenine phosphoribosyltransferase: apt (CACET_c17350).
* Hypoxanthine => IMP. IMP + Diphosphate <=> Hypoxanthine + 5-Phospho-alpha-D-ribose 1-diphosphate (R01132, EC 2.4.2.8). Catalysed by hypoxanthine phosphoribosyltransferase: hpt (CACET_c09740), hprT (CACET_c21960).
* Adenine <=> Deoxyadenosine. Deoxyadenosine + Orthophosphate <=> Adenine + 2-Deoxy-D-ribose 1-phosphate (R02557, EC 2.4.2.1). Catalysed by purine-nucleoside phosphorylase: punA1, punA2.
* dAMP <=> dADP. ATP + dAMP <=> ADP + dADP (R01547, EC 2.7.4.3). Catalysed by adenylate kinase: adk.
* dAMP <=> Deoxyadenosine. dAMP + H2O <=> Deoxyadenosine + Orthophosphate (R02088, EC 3.1.3.5). Catalysed by 5'/3'-nucleotidase: surE.
* Deoxyinosine <=> Hypoxanthine. Deoxyinosine + Orthophosphate <=> Hypoxanthine + 2-Deoxy-D-ribose 1-phosphate (R02748, EC 2.4.2.1). Catalysed by purine-nucleoside phosphorylase: punA1, punA2.
* AMP <=> Adenine. AMP + Diphosphate <=> Adenine + 5-Phospho-alpha-D-ribose 1-diphosphate (R00190, EC 2.4.2.7). Catalysed by adenine phosphoribosyltransferase: apt.
* Adenosine <=> Adenine. Adenosine + Orthophosphate <=> Adenine + alpha-D-Ribose 1-phosphate (R01561, EC 2.4.2.1). Catalysed by purine-nucleoside phosphorylase: punA1, punA2; purine-nucleoside/S-methyl-5'-thioadenosine phosphorylase / adenosine deaminase: CACET_c21660.
* Xanthine => Xanthosine 5'-phosphate. Xanthosine 5'-phosphate + Diphosphate <=> Xanthine + 5-Phospho-alpha-D-ribose 1-diphosphate (R02142, EC 2.4.2.22, 2.4.2.8). Catalysed by hypoxanthine phosphoribosyltransferase: hpt, hprT; xanthine phosphoribosyltransferase: xpt (CACET_c33390).
* Xanthosine 5'-phosphate => Xanthosine. Xanthosine 5'-phosphate + H2O <=> Xanthosine + Orthophosphate (R02719, EC 3.1.3.5). Catalysed by 5'/3'-nucleotidase: surE.
* Xanthosine <=> Xanthine. Xanthosine + Orthophosphate <=> Xanthine + alpha-D-Ribose 1-phosphate (R02297, EC 2.4.2.1). Catalysed by purine-nucleoside phosphorylase: punA1, punA2.
* P1,P4-Bis(5'-adenosyl)tetraphosphate => ADP. P1,P4-Bis(5'-adenosyl)tetraphosphate + H2O <=> 2 ADP (R00125, EC 3.6.1.41). Catalysed by bis(5'-nucleosyl)-tetraphosphatase (symmetrical): CACET_c16630.
* ATP => dATP. ATP + Formate <=> dATP + CO2 + H2O (R11634, EC 1.1.98.6). Catalysed by ribonucleoside-triphosphate reductase (formate): nrdD (CACET_c07630).
* Guanine => GMP. GMP + Diphosphate <=> Guanine + 5-Phospho-alpha-D-ribose 1-diphosphate (R01229, EC 2.4.2.22, 2.4.2.8). Catalysed by hypoxanthine phosphoribosyltransferase: hpt, hprT; xanthine phosphoribosyltransferase: xpt.
* dGTP => dGMP. dGTP + H2O <=> dGMP + Diphosphate (R01855, EC 3.6.1.-). Catalysed by XTP/dITP diphosphohydrolase: CACET_c04650.
* dGMP <=> Deoxyguanosine. dGMP + H2O <=> Deoxyguanosine + Orthophosphate (R01968, EC 3.1.3.5). Catalysed by 5'/3'-nucleotidase: surE.
* dGMP <=> dGDP. ATP + dGMP <=> ADP + dGDP (R02090, EC 2.7.4.8). Catalysed by guanylate kinase: gmk.
* N6-Succino-2-amino-2'-deoxyadenylate => dZMP. N6-Succino-2-amino-2'-deoxyadenylate <=> dZMP + Fumarate (R12851, EC 4.3.2.2). Catalysed by adenylosuccinate lyase: purB.
* dZMP => dZDP. dZMP + ATP <=> dZDP + ADP (R12852, EC 2.7.4.8). Catalysed by guanylate kinase: gmk.
* Deoxyguanosine <=> Guanine. Deoxyguanosine + Orthophosphate <=> Guanine + 2-Deoxy-D-ribose 1-phosphate (R01969, EC 2.4.2.1). Catalysed by purine-nucleoside phosphorylase: punA1, punA2.
* dGTP => Deoxyguanosine. dGTP + H2O <=> Deoxyguanosine + Triphosphate (R01856, EC 3.1.5.1). Catalysed by dGTPase: dgt1 (CACET_c15260), dgt2 (CACET_c22780).
* GTP => Guanosine 3'-diphosphate 5'-triphosphate. ATP + GTP <=> AMP + Guanosine 3'-diphosphate 5'-triphosphate (R00429, EC 2.7.6.5). Catalysed by GTP diphosphokinase / guanosine-3',5'-bis(diphosphate) 3'-diphosphatase: relA (CACET_c17360); GTP pyrophosphokinase: CACET_c28110.
* Guanosine 3'-diphosphate 5'-triphosphate <=> Guanosine 3',5'-bis(diphosphate). Guanosine 3'-diphosphate 5'-triphosphate + H2O <=> Guanosine 3',5'-bis(diphosphate) + Orthophosphate (R03409, EC 3.6.1.11, 3.6.1.40). Catalysed by exopolyphosphatase / guanosine-5'-triphosphate,3'-diphosphate pyrophosphatase: aroB1 (CACET_c01200), gppA (CACET_c02830), CACET_c02850.
* Guanosine 3',5'-bis(diphosphate) <=> GDP. Guanosine 3',5'-bis(diphosphate) + H2O <=> GDP + Diphosphate (R00336, EC 3.1.7.2). Catalysed by GTP diphosphokinase / guanosine-3',5'-bis(diphosphate) 3'-diphosphatase: relA.
* GTP => dGTP. GTP + Formate <=> dGTP + CO2 + H2O (R11633, EC 1.1.98.6). Catalysed by ribonucleoside-triphosphate reductase (formate): nrdD.
* ITP => IMP. ITP + H2O <=> IMP + Diphosphate (R00720, EC 3.6.1.66). Catalysed by XTP/dITP diphosphohydrolase: CACET_c04650.
* ADP-ribose => D-Ribose 5-phosphate. ADP-ribose + H2O <=> AMP + D-Ribose 5-phosphate (R01054, EC 3.6.1.13, 3.6.1.-). Catalysed by ADP-ribose diphosphatase: nudF (CACET_c18710).
* alpha-D-Ribose 1-phosphate <=> D-Ribose 5-phosphate (R01057, EC 5.4.2.2, 5.4.2.7). Catalysed by phosphoglucomutase: pgcA (CACET_c02390); phosphopentomutase: deoB (CACET_c18740).
* XTP => Xanthosine 5'-phosphate. XTP + H2O <=> Xanthosine 5'-phosphate + Diphosphate (R02720, EC 3.6.1.66). Catalysed by XTP/dITP diphosphohydrolase: CACET_c04650.
* dITP => 2'-Deoxyinosine 5'-phosphate. dITP + H2O <=> 2'-Deoxyinosine 5'-phosphate + Diphosphate (R03531, EC 3.6.1.66). Catalysed by XTP/dITP diphosphohydrolase: CACET_c04650.
* 3'-AMP => Adenosine. 3'-AMP + H2O <=> Adenosine + Orthophosphate (R01562, EC 3.1.3.6). Catalysed by 5'/3'-nucleotidase: surE.
* Guanosine 3'-phosphate => Guanosine. Guanosine 3'-phosphate + H2O <=> Guanosine + Orthophosphate (R02148, EC 3.1.3.6). Catalysed by 5'/3'-nucleotidase: surE.
* Sulfate => Adenylyl sulfate. ATP + Sulfate <=> Diphosphate + Adenylyl sulfate (R00529, EC 2.7.7.4). Catalysed by bifunctional enzyme CysN/CysC: cysNC (CACET_c13400); sulfate adenylyltransferase subunit 2: cysD1 (CACET_c13390).
* Adenylyl sulfate => 3'-Phosphoadenylyl sulfate. ATP + Adenylyl sulfate <=> ADP + 3'-Phosphoadenylyl sulfate (R00509, EC 2.7.1.25). Catalysed by adenylylsulfate kinase: cysC (CACET_c13360); bifunctional enzyme CysN/CysC: cysNC.

## Modules complete in this genome
* De novo purine biosynthesis, PRPP + glutamine => IMP (M00048)
* PRPP biosynthesis, ribose-5P => PRPP (M00005)
